Alanine, aspartate and glutamate metabolism in Lelliottia amnigena
Subsystem of Lelliottia_amnigena_S28_bc28__testmultiplegenomes_RAST_fbamodel_SEED_model (TheMEMOLab/SalmonMicrobialGenomeAtlas_SMGA), a genome-scale metabolic model of Lelliottia amnigena. It holds 19 reactions and 36 genes.
The model file names no subsystems; reactions are grouped by the subsystem or pathway that their identifiers have in BiGG, VMH, KEGG or MetaCyc, so a group may be only a fragment of its pathway.

1. Carbon dioxide ammonia ligase ADP forming carbamate phosphorylating (rxn00113_c0), EC 6.3.4.16, 6.3.4.16-
   H2O + 2 ATP + CO2 + NH3 => 2 ADP + Phosphate + 3 H+ + Carbamoylphosphate  (cytosol_0)
   Genes: Lelliottia_amnigena_S28_bc28__testmultiplegenomes.RAST.CDS.3325

2. S 1 pyrroline 5 carboxylate NADP plus oxidoreductase (rxn00504_c0), EC 1.5.1.12
   2 H2O + NADP + 1-Pyrroline-5-carboxylate <=> NADPH + L-Glutamate + H+  (cytosol_0)
   Genes: Lelliottia_amnigena_S28_bc28__testmultiplegenomes.RAST.CDS.696

3. L-Alanine:2-oxoglutarate aminotransferase (rxn00191_c0), EC 2.6.1.2
   2-Oxoglutarate + L-Alanine <=> Pyruvate + L-Glutamate  (cytosol_0)
   Genes: Lelliottia_amnigena_S28_bc28__testmultiplegenomes.RAST.CDS.3711 or Lelliottia_amnigena_S28_bc28__testmultiplegenomes.RAST.CDS.3778

4. L glutamine D fructose 6 phosphate isomerase deaminating (rxn00555_c0), EC 2.6.1.16
   L-Glutamine + D-fructose-6-phosphate <=> L-Glutamate + D-Glucosamine phosphate  (cytosol_0)
   Genes: Lelliottia_amnigena_S28_bc28__testmultiplegenomes.RAST.CDS.2312

5. 4-Aminobutanoate:2-oxoglutarate aminotransferase (rxn01204_c0), EC 2.6.1.19
   2-Oxoglutarate + GABA <=> L-Glutamate + 4-Oxobutanoate  (cytosol_0)
   Genes: Lelliottia_amnigena_S28_bc28__testmultiplegenomes.RAST.CDS.2633

6. L-Glutamate:ammonia ligase (ADP-forming) (rxn00187_c0), EC 6.3.1.2
   ATP + NH3 + L-Glutamate => ADP + Phosphate + L-Glutamine + H+  (cytosol_0)
   Genes: Lelliottia_amnigena_S28_bc28__testmultiplegenomes.RAST.CDS.2359

7. L-aspartate:L-glutamine amido-ligase (AMP-forming) (rxn00416_c0), EC 6.3.5.4
   H2O + ATP + L-Aspartate + L-Glutamine => PPi + AMP + L-Glutamate + 2 H+ + L-Asparagine  (cytosol_0)
   Genes: Lelliottia_amnigena_S28_bc28__testmultiplegenomes.RAST.CDS.1056

8. L-Glutamate:NADP+ oxidoreductase (deaminating) (rxn00184_c0), EC 1.4.1.3, 1.4.1.4
   H2O + NADP + L-Glutamate <=> NADPH + NH3 + 2-Oxoglutarate + H+  (cytosol_0)
   Genes: (Lelliottia_amnigena_S28_bc28__testmultiplegenomes.RAST.CDS.2863 or Lelliottia_amnigena_S28_bc28__testmultiplegenomes.RAST.CDS.2864) or Lelliottia_amnigena_S28_bc28__testmultiplegenomes.RAST.CDS.2862 or Lelliottia_amnigena_S28_bc28__testmultiplegenomes.RAST.CDS.529

9. L-Aspartate:2-oxoglutarate aminotransferase (rxn00260_c0), EC 2.6.1.1
   2-Oxoglutarate + L-Aspartate <=> L-Glutamate + Oxaloacetate  (cytosol_0)
   Genes: Lelliottia_amnigena_S28_bc28__testmultiplegenomes.RAST.CDS.3441 or Lelliottia_amnigena_S28_bc28__testmultiplegenomes.RAST.CDS.2001 or (Lelliottia_amnigena_S28_bc28__testmultiplegenomes.RAST.CDS.1305 or Lelliottia_amnigena_S28_bc28__testmultiplegenomes.RAST.CDS.1155 or Lelliottia_amnigena_S28_bc28__testmultiplegenomes.RAST.CDS.1156 or Lelliottia_amnigena_S28_bc28__testmultiplegenomes.RAST.CDS.793 or Lelliottia_amnigena_S28_bc28__testmultiplegenomes.RAST.CDS.87 or Lelliottia_amnigena_S28_bc28__testmultiplegenomes.RAST.CDS.794 or Lelliottia_amnigena_S28_bc28__testmultiplegenomes.RAST.CDS.1292 or Lelliottia_amnigena_S28_bc28__testmultiplegenomes.RAST.CDS.1721)

10. L-Glutamate:NADP+ oxidoreductase (transaminating) (rxn00085_c0), EC 1.4.1.13
   NADP + 2 L-Glutamate <=> NADPH + 2-Oxoglutarate + L-Glutamine + H+  (cytosol_0)
   Genes: (Lelliottia_amnigena_S28_bc28__testmultiplegenomes.RAST.CDS.2864 or Lelliottia_amnigena_S28_bc28__testmultiplegenomes.RAST.CDS.2863) and Lelliottia_amnigena_S28_bc28__testmultiplegenomes.RAST.CDS.2862

11. L-Glutamine amidohydrolase (rxn00189_c0), EC 3.5.1.2, 3.5.1.38, 6.3.5.4
   H2O + L-Glutamine => NH3 + L-Glutamate  (cytosol_0)
   Genes: (Lelliottia_amnigena_S28_bc28__testmultiplegenomes.RAST.CDS.38 or Lelliottia_amnigena_S28_bc28__testmultiplegenomes.RAST.CDS.39) or Lelliottia_amnigena_S28_bc28__testmultiplegenomes.RAST.CDS.1628 or Lelliottia_amnigena_S28_bc28__testmultiplegenomes.RAST.CDS.1629

12. L-Asparagine amidohydrolase (rxn00342_c0), EC 3.5.1.1, 3.5.1.38
   H2O + L-Asparagine => NH3 + L-Aspartate  (cytosol_0)
   Genes: Lelliottia_amnigena_S28_bc28__testmultiplegenomes.RAST.CDS.534

13. L-Aspartic acid:oxygen oxidoreductase (deaminating) (rxn00262_c0), EC 1.4.3.16, 1.4.3.2
   H2O + O2 + L-Aspartate => NH3 + H2O2 + Oxaloacetate  (cytosol_0)
   Genes: Lelliottia_amnigena_S28_bc28__testmultiplegenomes.RAST.CDS.3560

14. L-Aspartate:ammonia ligase (AMP-forming) (rxn00340_c0), EC 6.3.1.1, 6.3.5.4
   ATP + NH3 + L-Aspartate => PPi + AMP + 2 H+ + L-Asparagine  (cytosol_0)
   Genes: Lelliottia_amnigena_S28_bc28__testmultiplegenomes.RAST.CDS.2332

15. L-Citrulline:L-aspartate ligase (AMP-forming) (rxn01434_c0), EC 6.3.4.5
   ATP + L-Aspartate + Citrulline => PPi + AMP + 2 H+ + L-Argininosuccinate  (cytosol_0)
   Genes: Lelliottia_amnigena_S28_bc28__testmultiplegenomes.RAST.CDS.2915

16. 2 Nomega L argininosuccinate arginine lyase fumarate forming (rxn00802_c0), EC 4.3.2.1
   L-Argininosuccinate <=> L-Arginine + Fumarate  (cytosol_0)
   Genes: Lelliottia_amnigena_S28_bc28__testmultiplegenomes.RAST.CDS.2449

17. L-Aspartate ammonia-lyase (rxn00347_c0), EC 3.5.1.38, 4.3.1.1
   L-Aspartate <=> NH3 + Fumarate  (cytosol_0)
   Genes: Lelliottia_amnigena_S28_bc28__testmultiplegenomes.RAST.CDS.1920

18. Succinate-semialdehyde:NADP+ oxidoreductase (rxn00509_c0), EC 1.2.1.16, 1.2.1.79
   H2O + NADP + 4-Oxobutanoate => NADPH + Succinate + 2 H+  (cytosol_0)
   Genes: Lelliottia_amnigena_S28_bc28__testmultiplegenomes.RAST.CDS.2840 or Lelliottia_amnigena_S28_bc28__testmultiplegenomes.RAST.CDS.2841

19. Succinate-semialdehyde:NAD+ oxidoreductase (rxn00508_c0), EC 1.2.1.16, 1.2.1.24
   H2O + NAD + 4-Oxobutanoate => NADH + Succinate + 2 H+  (cytosol_0)
   Genes: Lelliottia_amnigena_S28_bc28__testmultiplegenomes.RAST.CDS.42 or Lelliottia_amnigena_S28_bc28__testmultiplegenomes.RAST.CDS.1715

Genes: Lelliottia_amnigena_S28_bc28__testmultiplegenomes.RAST.CDS.2840, Lelliottia_amnigena_S28_bc28__testmultiplegenomes.RAST.CDS.2841, Lelliottia_amnigena_S28_bc28__testmultiplegenomes.RAST.CDS.3560, Lelliottia_amnigena_S28_bc28__testmultiplegenomes.RAST.CDS.1056, Lelliottia_amnigena_S28_bc28__testmultiplegenomes.RAST.CDS.3711, Lelliottia_amnigena_S28_bc28__testmultiplegenomes.RAST.CDS.3778, Lelliottia_amnigena_S28_bc28__testmultiplegenomes.RAST.CDS.2449, Lelliottia_amnigena_S28_bc28__testmultiplegenomes.RAST.CDS.2332, Lelliottia_amnigena_S28_bc28__testmultiplegenomes.RAST.CDS.2312, Lelliottia_amnigena_S28_bc28__testmultiplegenomes.RAST.CDS.2633, Lelliottia_amnigena_S28_bc28__testmultiplegenomes.RAST.CDS.42, Lelliottia_amnigena_S28_bc28__testmultiplegenomes.RAST.CDS.1715, Lelliottia_amnigena_S28_bc28__testmultiplegenomes.RAST.CDS.2359, Lelliottia_amnigena_S28_bc28__testmultiplegenomes.RAST.CDS.3325, Lelliottia_amnigena_S28_bc28__testmultiplegenomes.RAST.CDS.38, Lelliottia_amnigena_S28_bc28__testmultiplegenomes.RAST.CDS.39, Lelliottia_amnigena_S28_bc28__testmultiplegenomes.RAST.CDS.1628, Lelliottia_amnigena_S28_bc28__testmultiplegenomes.RAST.CDS.1629, Lelliottia_amnigena_S28_bc28__testmultiplegenomes.RAST.CDS.2863, Lelliottia_amnigena_S28_bc28__testmultiplegenomes.RAST.CDS.2864, Lelliottia_amnigena_S28_bc28__testmultiplegenomes.RAST.CDS.2862, Lelliottia_amnigena_S28_bc28__testmultiplegenomes.RAST.CDS.529, Lelliottia_amnigena_S28_bc28__testmultiplegenomes.RAST.CDS.3441, Lelliottia_amnigena_S28_bc28__testmultiplegenomes.RAST.CDS.2001, Lelliottia_amnigena_S28_bc28__testmultiplegenomes.RAST.CDS.1305, Lelliottia_amnigena_S28_bc28__testmultiplegenomes.RAST.CDS.1155, Lelliottia_amnigena_S28_bc28__testmultiplegenomes.RAST.CDS.1156, Lelliottia_amnigena_S28_bc28__testmultiplegenomes.RAST.CDS.793, Lelliottia_amnigena_S28_bc28__testmultiplegenomes.RAST.CDS.87, Lelliottia_amnigena_S28_bc28__testmultiplegenomes.RAST.CDS.794, Lelliottia_amnigena_S28_bc28__testmultiplegenomes.RAST.CDS.1292, Lelliottia_amnigena_S28_bc28__testmultiplegenomes.RAST.CDS.1721, Lelliottia_amnigena_S28_bc28__testmultiplegenomes.RAST.CDS.2915, Lelliottia_amnigena_S28_bc28__testmultiplegenomes.RAST.CDS.534, Lelliottia_amnigena_S28_bc28__testmultiplegenomes.RAST.CDS.1920, Lelliottia_amnigena_S28_bc28__testmultiplegenomes.RAST.CDS.696